Pathway: Adrenergic signaling in cardiomyocytes - Phaenicophaeus curvirostris (chestnut-breasted malkoha)
KEGG pathway pcur04261
Organism: Phaenicophaeus curvirostris (chestnut-breasted malkoha) (Eukaryotes > Animals > Birds > other Neoaves)
Projected from a reference pathway through KEGG orthologs, so not all of it need apply to this organism.
Only part of this genome's gene assignments is listed here.
Class: Organismal Systems > Circulatory system

Interactions and regulation (reference wiring, genes placed by orthology):
- Key: -> activation, -| inhibition, => induced expression, =| repressed expression, --- binding, -+- dissociation, ..> indirect effect, -/- lost interaction, ... state change.
- L-Noradrenaline -> ADRB1
- ADRB1 -> GNAS
- GNAS -> ADCY1 group (ADCY1, ADCY2, ADCY3, ADCY5, ADCY6, ADCY7, ADCY8, ADCY9)
- ADCY1 group -> RAPGEF3
- RAPGEF3 -> MAPK12 group (MAPK12, MAPK11, MAPK13, MAPK14)
- L-Adrenaline -> ADRB1
- Isoproterenol -> ADRB1
- KCNK2 --- POPDC2/POPDC3/138717809 [POPDC3]
- 3',5'-Cyclic AMP -> PRKACB; POPDC2/POPDC3/138717809 [POPDC3]
- PRKACB -> ATP1B3 group (ATP1B3, ATP1B4, ATP1B1, ATP1B2); SLC9A1; KCNQ1/KCNE1/138724210 [KCNQ1]; ATP2B1/ATP2B2/ATP2B4; SCN4B/138721814 [SCN5A]; CACNA1C group (CACNA1C, CACNA1D, CACNA1S, CACNA2D3, CACNG1, CACNG3, CACNG5, CACNG7); RYR2; PLN; CREB1 group (CREB1, ATF4, CREB3L1, CREB3L2, CREB3L3, CREB5) (phosphorylation)
- PLN --- ATP2A2/ATP2A3/ATP2A1
- GNAI2/GNAI3/GNAI1 -> MAPK1; PIK3CG/PIK3R5/PIK3R6
- PIK3CG/PIK3R5/PIK3R6 -> AKT3/AKT1/138734724 [AKT]
- PPP2CB group (PPP2CB, PPP2CA, PPP2R1A, PPP2R2C, PPP2R2D, PPP2R2B, PPP2R2A, PPP2R3C, PPP2R3A, PPP2R3B, PPP2R5D, PPP2R5A, PPP2R5E, PPP2R5C) -| CACNA1C group; RYR2 (dephosphorylation)
- Calcium cation -> CALM2/CALM1/138725484 [CALM]; RYR2
- CALM2/CALM1/138725484 [CALM] -> CAMK2D group (CAMK2D, CAMK2G, CAMK2A, CAMK2B)
- CAMK2D group -> SCN4B/138721814 [SCN5A]; CACNA1C group; RYR2 (phosphorylation)
- PPP1CB/PPP1CA/PPP1CC -| CACNA1C group; RYR2 (dephosphorylation)
- TNNT2 -+- ACTC1
- ACTC1 --- MYL2 group (MYL2, MYL3, 138722034 [MYH6_7], 138731158 [MYL4])
- PPP1CB/PPP1CA/PPP1CC -> PLN (dephosphorylation)
- PLCB1/PLCB4/138720816 [PLCB] -> Diacylglycerol; D-myo-Inositol 1,4,5-trisphosphate
- Diacylglycerol -> PRKCA
- PRKCA -> MAPK1
- CREM -| BCL2; CREB1 group
- L-Noradrenaline -> ADRA1A/ADRA1B/ADRA1D
- L-Adrenaline -> ADRA1A/ADRA1B/ADRA1D
- TPM4/138732140 [TPM3] --- ACTC1
- Calcium cation -> PRKCA

Genes:
- ATP1B3 (138724457): sodium/potassium-transporting ATPase subunit beta [K01540]
- ATP1B4 (138726161): sodium/potassium-transporting ATPase subunit beta [K01540]
- ATP1B1 (138726247): sodium/potassium-transporting ATPase subunit beta [K01540]
- ATP1B2 (138734688): sodium/potassium-transporting ATPase subunit beta [K01540]
- BCL2 (138718867): apoptosis regulator Bcl-2 [K02161]
- CALM2 (138718259): calmodulin [K02183]
- CALM1 (138721543): calmodulin [K02183]
- 138725484: calmodulin [K02183]
- PRKCA (138728871): classical protein kinase C alpha type [K02677; EC 2.7.11.13]
- PPP2R1A (138734874): serine/threonine-protein phosphatase 2A regulatory subunit A [K03456]
- ADRA1A (138731587): adrenergic receptor alpha-1A [K04135]
- ADRA1B (138727344): adrenergic receptor alpha-1B [K04136]
- ADRA1D (138720435): adrenergic receptor alpha-1D [K04137]
- ADRB1 (138724163): adrenergic receptor beta-1 [K04141]
- AGTR1 (138724558): angiotensin II receptor type 1 [K04166]
- AGTR2 (138726048): angiotensin II receptor type 2 [K04167]
- PRKACB (138723583): protein kinase A [K04345; EC 2.7.11.11]
- PPP2R2C (138720275): serine/threonine-protein phosphatase 2A regulatory subunit B [K04354]
- PPP2R2D (138724362): serine/threonine-protein phosphatase 2A regulatory subunit B [K04354]
- PPP2R2B (138727062): serine/threonine-protein phosphatase 2A regulatory subunit B [K04354]
- PPP2R2A (138731586): serine/threonine-protein phosphatase 2A regulatory subunit B [K04354]
- MAPK1 (138727869): mitogen-activated protein kinase 1/3 [K04371; EC 2.7.11.24]
- ATF4 (138719790): cyclic AMP-dependent transcription factor ATF-4 [K04374]
- PPP2CB (138719733): serine/threonine-protein phosphatase 2A catalytic subunit [K04382; EC 3.1.3.16]
- PPP2CA (138727148): serine/threonine-protein phosphatase 2A catalytic subunit [K04382; EC 3.1.3.16]
- MAPK12 (138717058): p38 MAP kinase [K04441; EC 2.7.11.24]
- MAPK11 (138717067): p38 MAP kinase [K04441; EC 2.7.11.24]
- MAPK13 (138730516): p38 MAP kinase [K04441; EC 2.7.11.24]
- MAPK14 (138730657): p38 MAP kinase [K04441; EC 2.7.11.24]
- AKT3 (138718144): RAC serine/threonine-protein kinase [K04456; EC 2.7.11.1]
- AKT1 (138721626): RAC serine/threonine-protein kinase [K04456; EC 2.7.11.1]
- 138734724: RAC serine/threonine-protein kinase [K04456; EC 2.7.11.1]
- CAMK2D (138719752): calcium/calmodulin-dependent protein kinase (CaM kinase) II [K04515; EC 2.7.11.17]
- CAMK2G (138724029): calcium/calmodulin-dependent protein kinase (CaM kinase) II [K04515; EC 2.7.11.17]
- CAMK2A (138726914): calcium/calmodulin-dependent protein kinase (CaM kinase) II [K04515; EC 2.7.11.17]
- CAMK2B (138731639): calcium/calmodulin-dependent protein kinase (CaM kinase) II [K04515; EC 2.7.11.17]
- GNAI2 (138725059): guanine nucleotide-binding protein G(i) subunit alpha [K04630]
- GNAI3 (138730517): guanine nucleotide-binding protein G(i) subunit alpha [K04630]
- GNAI1 (138731483): guanine nucleotide-binding protein G(i) subunit alpha [K04630]
- GNAS (138728484): guanine nucleotide-binding protein G(s) subunit alpha [K04632]
- 138721814: voltage-gated sodium channel type V alpha [K04838]
- SCN4B (138730871): voltage-gated sodium channel type IV beta [K04848]
- CACNA1C (138722752): voltage-dependent calcium channel L type alpha-1C [K04850]
- CACNA1D (138725381): voltage-dependent calcium channel L type alpha-1D [K04851]
- CACNA1S (138730480): voltage-dependent calcium channel L type alpha-1S [K04857]
- CACNA2D3 (138725294): voltage-dependent calcium channel alpha-2/delta-3 [K04860]
- CACNG1 (138728691): voltage-dependent calcium channel gamma-1 [K04866]
- CACNG3 (138727523): voltage-dependent calcium channel gamma-3 [K04868]
- CACNG5 (138728872): voltage-dependent calcium channel gamma-5 [K04870]
- CACNG7 (138734938): voltage-dependent calcium channel gamma-7 [K04872]
- KCNE1 (138728572): potassium voltage-gated channel Isk-related subfamily E member 1 [K04894]
- KCNK2 (138718359): potassium channel subfamily K member 2 [K04913]
- KCNQ1 (138721116): potassium voltage-gated channel KQT-like subfamily member 1 [K04926]
- 138724210: potassium voltage-gated channel KQT-like subfamily member 1 [K04926]
- RYR2 (138718117): ryanodine receptor 2 [K04962]
- SLC9A1 (138730382): solute carrier family 9 (sodium/hydrogen exchanger), member 1 [K05742]
- ATP2B1 (138721457): P-type Ca2+ transporter type 2B [K05850; EC 7.2.2.10]
- ATP2B2 (138725018): P-type Ca2+ transporter type 2B [K05850; EC 7.2.2.10]
- ATP2B4 (138730672): P-type Ca2+ transporter type 2B [K05850; EC 7.2.2.10]
- PLN (138717862): phospholamban [K05852]
- ATP2A2 (138728095): P-type Ca2+ transporter type 2A [K05853; EC 7.2.2.10]
- ATP2A3 (138729753): P-type Ca2+ transporter type 2A [K05853; EC 7.2.2.10]
- ATP2A1 (138734493): P-type Ca2+ transporter type 2A [K05853; EC 7.2.2.10]
- PLCB1 (138717007): phosphatidylinositol phospholipase C, beta [K05858; EC 3.1.4.11]
- PLCB4 (138717008): phosphatidylinositol phospholipase C, beta [K05858; EC 3.1.4.11]
- 138720816: phosphatidylinositol phospholipase C, beta [K05858; EC 3.1.4.11]
- CREB1 (138722573): cyclic AMP-responsive element-binding protein 1 [K05870]
- PPP1CB (138718257): serine/threonine-protein phosphatase PP1 catalytic subunit [K06269; EC 3.1.3.16]
- PPP1CA (138720833): serine/threonine-protein phosphatase PP1 catalytic subunit [K06269; EC 3.1.3.16]
- PPP1CC (138728194): serine/threonine-protein phosphatase PP1 catalytic subunit [K06269; EC 3.1.3.16]
- RAPGEF3 (138732748): Rap guanine nucleotide exchange factor 3 [K08014]
- ADCY1 (138722023): adenylate cyclase 1 [K08041; EC 4.6.1.1]
- ADCY2 (138718828): adenylate cyclase 2 [K08042; EC 4.6.1.1]
- ADCY3 (138717224): adenylate cyclase 3 [K08043; EC 4.6.1.1]
- ADCY5 (138722809): adenylate cyclase 5 [K08045; EC 4.6.1.1]
- ADCY6 (138732842): adenylate cyclase 6 [K08046; EC 4.6.1.1]
- ADCY7 (138726749): adenylate cyclase 7 [K08047; EC 4.6.1.1]
- ADCY8 (138719401): adenylate cyclase 8 [K08048; EC 4.6.1.1]
- ADCY9 (138727546): adenylate cyclase 9 [K08049; EC 4.6.1.1]
- CREB5 (138722257): cyclic AMP-responsive element-binding protein 5 [K09047]
- CREB3L1 (138721218): cyclic AMP-responsive element-binding protein 3 [K09048]
- CREB3L2 (138721529): cyclic AMP-responsive element-binding protein 3 [K09048]
- CREB3L3 (138731865): cyclic AMP-responsive element-binding protein 3 [K09048]
- CREM (138721859): cAMP-responsive element modulator isoform X1 [K09052]
- 138732140: tropomyosin 3 [K09290]
- MYL2 (138727885): myosin regulatory light chain 2 [K10351]
- TPM4 (138731891): tropomyosin 4 [K10375]
- PPP2R3C (138721403): serine/threonine-protein phosphatase 2A regulatory subunit B'' [K11583]
- PPP2R3A (138724806): serine/threonine-protein phosphatase 2A regulatory subunit B'' [K11583]
- PPP2R3B (138730558): serine/threonine-protein phosphatase 2A regulatory subunit B'' [K11583]
- PPP2R5D (138717076): serine/threonine-protein phosphatase 2A regulatory subunit B' [K11584]
- PPP2R5A (138718368): serine/threonine-protein phosphatase 2A regulatory subunit B' [K11584]
- PPP2R5E (138720541): serine/threonine-protein phosphatase 2A regulatory subunit B' [K11584]
- PPP2R5C (138721577): serine/threonine-protein phosphatase 2A regulatory subunit B' [K11584]
- TNNT2 (138730535): troponin T, cardiac muscle [K12045]
- ACTC1 (138721337): actin, alpha cardiac muscle [K12314]
- MYL3 (138721784): myosin light chain 3 [K12749]
- 138731158: myosin light chain 4 [K12750]
- 138722034: myosin heavy chain 6/7 [K17751]
- PIK3CG (138735362): phosphatidylinositol-4,5-bisphosphate 3-kinase catalytic subunit gamma [K21289; EC 2.7.1.153]
- PIK3R5 (138728735): phosphoinositide-3-kinase regulatory subunit 5/6 [K21290]
- PIK3R6 (138728737): phosphoinositide-3-kinase regulatory subunit 5/6 [K21290]
- POPDC2 (138725857): popeye domain-containing protein 2 [K26206]
- POPDC3 (138717595): popeye domain-containing protein 3 [K26207]
- 138717809: popeye domain-containing protein 3 [K26207]
